Organism: Methylococcus geothermalis. Proteins placed by automatic annotation (unreviewed entries).

Sub-pathway: phosphatidylglycerol from CDP-diacylglycerol
Step 2 of 2: phosphatidylglycerophosphatase (EC 3.1.3.27). Genes: GNH96_07415 (A0A858Q7J0)
  a 1,2-diacyl-sn-glycero-3-phospho-(1'-sn-glycero-3'-phosphate) + H2O = a 1,2-diacyl-sn-glycero-3-phospho-(1'-sn-glycerol) + phosphate [RHEA:33751]

Pathway: phosphatidylglycerol biosynthesis (phospholipid metabolism) in Methylococcus geothermalis.
